A KEGG organism pathway
Organism: Aeromonas hydrophila MX16A (Prokaryotes > Bacteria > other Gammaproteobacteria > Aeromonas)
The steps and any description are KEGG's general ones. This genome's genes are matched to them by orthology.

Reaction sequence 1
1) 5-Phospho-alpha-D-ribose 1-diphosphate + L-Glutamine => 5-Phosphoribosylamine. 5-Phosphoribosylamine + Diphosphate + L-Glutamate <=> L-Glutamine + 5-Phospho-alpha-D-ribose 1-diphosphate + H2O (R01072, EC 2.4.2.14). Catalysed by amidophosphoribosyltransferase: BOQ57_09190.
2) 5-Phosphoribosylamine => 5'-Phosphoribosylglycinamide. ATP + 5-Phosphoribosylamine + Glycine <=> ADP + Orthophosphate + 5'-Phosphoribosylglycinamide (R04144, EC 6.3.4.13). Catalysed by phosphoribosylamine---glycine ligase: BOQ57_04160.
3) 5'-Phosphoribosylglycinamide => 5'-Phosphoribosyl-N-formylglycinamide. 10-Formyltetrahydrofolate + 5'-Phosphoribosylglycinamide <=> Tetrahydrofolate + 5'-Phosphoribosyl-N-formylglycinamide (R04325, EC 2.1.2.2). Catalysed by phosphoribosylglycinamide formyltransferase 1: BOQ57_14480. Alternatively: Formate + ATP + 5'-Phosphoribosylglycinamide <=> ADP + Orthophosphate + 5'-Phosphoribosyl-N-formylglycinamide (R06974, EC 6.3.1.21). Catalysed by phosphoribosylglycinamide formyltransferase 2: BOQ57_12045.
4) 5'-Phosphoribosyl-N-formylglycinamide => 2-(Formamido)-N1-(5'-phosphoribosyl)acetamidine. ATP + 5'-Phosphoribosyl-N-formylglycinamide + L-Glutamine + H2O <=> ADP + Orthophosphate + 2-(Formamido)-N1-(5'-phosphoribosyl)acetamidine + L-Glutamate (R04463, EC 6.3.5.3). Catalysed by phosphoribosylformylglycinamidine synthase: BOQ57_08665.
5) 2-(Formamido)-N1-(5'-phosphoribosyl)acetamidine => Aminoimidazole ribotide. ATP + 2-(Formamido)-N1-(5'-phosphoribosyl)acetamidine <=> ADP + Orthophosphate + Aminoimidazole ribotide (R04208, EC 6.3.3.1). Catalysed by phosphoribosylformylglycinamidine cyclo-ligase: BOQ57_14475.
6) Aminoimidazole ribotide => 5-Carboxyamino-1-(5-phospho-D-ribosyl)imidazole. ATP + Aminoimidazole ribotide + HCO3- <=> ADP + Orthophosphate + 5-Carboxyamino-1-(5-phospho-D-ribosyl)imidazole (R07404, EC 6.3.4.18). Catalysed by 5-(carboxyamino)imidazole ribonucleotide synthase: BOQ57_21935.
7) 5-Carboxyamino-1-(5-phospho-D-ribosyl)imidazole <=> 1-(5-Phospho-D-ribosyl)-5-amino-4-imidazolecarboxylate (R07405, EC 5.4.99.18). Catalysed by 5-(carboxyamino)imidazole ribonucleotide mutase: BOQ57_01200, BOQ57_21930.
8) 1-(5-Phospho-D-ribosyl)-5-amino-4-imidazolecarboxylate <=> 1-(5'-Phosphoribosyl)-5-amino-4-(N-succinocarboxamide)-imidazole. ATP + 1-(5-Phospho-D-ribosyl)-5-amino-4-imidazolecarboxylate + L-Aspartate <=> ADP + Orthophosphate + 1-(5'-Phosphoribosyl)-5-amino-4-(N-succinocarboxamide)-imidazole (R04591, EC 6.3.2.6). Catalysed by phosphoribosylaminoimidazole-succinocarboxamide synthase: BOQ57_04445.
9) 1-(5'-Phosphoribosyl)-5-amino-4-(N-succinocarboxamide)-imidazole <=> 1-(5'-Phosphoribosyl)-5-amino-4-imidazolecarboxamide. 1-(5'-Phosphoribosyl)-5-amino-4-(N-succinocarboxamide)-imidazole <=> Fumarate + 1-(5'-Phosphoribosyl)-5-amino-4-imidazolecarboxamide (R04559, EC 4.3.2.2). Catalysed by adenylosuccinate lyase: BOQ57_06890.
10) 1-(5'-Phosphoribosyl)-5-amino-4-imidazolecarboxamide => 1-(5'-Phosphoribosyl)-5-formamido-4-imidazolecarboxamide. 10-Formyltetrahydrofolate + 1-(5'-Phosphoribosyl)-5-amino-4-imidazolecarboxamide <=> Tetrahydrofolate + 1-(5'-Phosphoribosyl)-5-formamido-4-imidazolecarboxamide (R04560, EC 2.1.2.3). Catalysed by phosphoribosylaminoimidazolecarboxamide formyltransferase / IMP cyclohydrolase: BOQ57_04165.
11) 1-(5'-Phosphoribosyl)-5-formamido-4-imidazolecarboxamide <=> IMP. IMP + H2O <=> 1-(5'-Phosphoribosyl)-5-formamido-4-imidazolecarboxamide (R01127, EC 3.5.4.10). Catalysed by phosphoribosylaminoimidazolecarboxamide formyltransferase / IMP cyclohydrolase: BOQ57_04165.

Reaction sequence 2 (genes listed for only part of it)
1) AMP => IMP. Reaction R00181. No gene is listed for this step.
2) IMP => Inosine. IMP + H2O <=> Inosine + Orthophosphate (R01126, EC 3.1.3.5, 3.1.3.-). Catalysed by 5'-nucleotidase: BOQ57_09655, BOQ57_16165; 5'-nucleotidase: BOQ57_13590; 5'/3'-nucleotidase: BOQ57_04090; 5'-nucleotidase / UDP-sugar diphosphatase: BOQ57_05005; GMP/IMP 5'-nucleotidase: BOQ57_02820.
3) From the substrate of step 1: AMP => Adenosine. AMP + H2O <=> Adenosine + Orthophosphate (R00183, EC 3.1.3.5). Catalysed by 5'-nucleotidase: BOQ57_09655, BOQ57_16165; 5'-nucleotidase: BOQ57_13590; 5'/3'-nucleotidase: BOQ57_04090; 5'-nucleotidase / UDP-sugar diphosphatase: BOQ57_05005.
4) Adenosine => Inosine. Adenosine + H2O <=> Inosine + Ammonia (R01560, EC 3.5.4.4). Catalysed by adenosine deaminase: BOQ57_01255; purine-nucleoside/S-methyl-5'-thioadenosine phosphorylase / adenosine deaminase: BOQ57_21205.
5) Inosine <=> Hypoxanthine. Inosine + Orthophosphate <=> Hypoxanthine + alpha-D-Ribose 1-phosphate (R01863, EC 2.4.2.1). Catalysed by purine-nucleoside phosphorylase: BOQ57_04750; purine-nucleoside phosphorylase: BOQ57_15435, BOQ57_19220; purine-nucleoside/S-methyl-5'-thioadenosine phosphorylase / adenosine deaminase: BOQ57_21205; purine/pyrimidine-nucleoside phosphorylase: BOQ57_11945.
6) Hypoxanthine => Xanthine. Hypoxanthine + NAD+ + H2O <=> Xanthine + NADH + H+ (R01768, EC 1.17.1.4). Catalysed by xanthine dehydrogenase molybdenum-binding subunit: BOQ57_11760; xanthine dehydrogenase FAD-binding subunit: BOQ57_11755; xanthine dehydrogenase iron-sulfur-binding subunit: BOQ57_11750.
7) Xanthine => Urate. Xanthine + NAD+ + H2O <=> Urate + NADH + H+ (R02103, EC 1.17.1.4). Catalysed by xanthine dehydrogenase molybdenum-binding subunit: BOQ57_11760; xanthine dehydrogenase FAD-binding subunit: BOQ57_11755; xanthine dehydrogenase iron-sulfur-binding subunit: BOQ57_11750.

Reaction sequence 3
1) IMP => Xanthosine 5'-phosphate. IMP + NAD+ + H2O <=> Xanthosine 5'-phosphate + NADH + H+ (R01130, EC 1.1.1.205). Catalysed by IMP dehydrogenase: BOQ57_12545.
2) Xanthosine 5'-phosphate => GMP. ATP + Xanthosine 5'-phosphate + Ammonia <=> AMP + Diphosphate + GMP (R01230, EC 6.3.5.2). Catalysed by GMP synthase (glutamine-hydrolysing): BOQ57_12540. Alternatively: ATP + Xanthosine 5'-phosphate + L-Glutamine + H2O <=> AMP + Diphosphate + GMP + L-Glutamate (R01231, EC 6.3.5.2). Catalysed by GMP synthase (glutamine-hydrolysing): BOQ57_12540.
3) GMP <=> GDP. ATP + GMP <=> ADP + GDP (R00332, EC 2.7.4.8). Catalysed by guanylate kinase: BOQ57_22075.
4) GDP <=> GTP. ATP + GDP <=> ADP + GTP (R00330, EC 2.7.4.6). Catalysed by nucleoside-diphosphate kinase: BOQ57_08605.

Reaction sequence 4
1) IMP => N6-(1,2-Dicarboxyethyl)-AMP. GTP + IMP + L-Aspartate <=> GDP + Orthophosphate + N6-(1,2-Dicarboxyethyl)-AMP (R01135, EC 6.3.4.4). Catalysed by adenylosuccinate synthase: BOQ57_15945.
2) N6-(1,2-Dicarboxyethyl)-AMP => AMP. N6-(1,2-Dicarboxyethyl)-AMP <=> Fumarate + AMP (R01083, EC 4.3.2.2). Catalysed by adenylosuccinate lyase: BOQ57_06890.
3) AMP <=> ADP. ATP + AMP <=> 2 ADP (R00127, EC 2.7.4.3). Catalysed by adenylate kinase: BOQ57_12750.
4) ADP <=> ATP. ATP + NDP <=> ADP + Nucleoside triphosphate (R00331, EC 2.7.4.6). Catalysed by nucleoside-diphosphate kinase: BOQ57_08605.

Reaction sequence 5
1) ADP => dADP. dADP + Thioredoxin disulfide + H2O <=> Thioredoxin + ADP (R02017, EC 1.17.4.1). Catalysed by ribonucleoside-diphosphate reductase alpha chain: BOQ57_04320, BOQ57_10600; ribonucleoside-diphosphate reductase beta chain: BOQ57_10595.
2) dADP <=> dATP. ATP + dADP <=> ADP + dATP (R01137, EC 2.7.4.6). Catalysed by nucleoside-diphosphate kinase: BOQ57_08605.
3) New starting compound: GDP => dGDP. dGDP + Thioredoxin disulfide + H2O <=> GDP + Thioredoxin (R02019, EC 1.17.4.1). Catalysed by ribonucleoside-diphosphate reductase alpha chain: BOQ57_04320, BOQ57_10600; ribonucleoside-diphosphate reductase beta chain: BOQ57_10595.
4) dGDP <=> dGTP. ATP + dGDP <=> ADP + dGTP (R01857, EC 2.7.4.6). Catalysed by nucleoside-diphosphate kinase: BOQ57_08605.
5) New starting compound: CDP => dCDP. dCDP + Thioredoxin disulfide + H2O <=> Thioredoxin + CDP (R02024, EC 1.17.4.1). Catalysed by ribonucleoside-diphosphate reductase alpha chain: BOQ57_04320, BOQ57_10600; ribonucleoside-diphosphate reductase beta chain: BOQ57_10595.
6) dCDP => dCTP. ATP + dCDP <=> ADP + dCTP (R02326, EC 2.7.4.6). Catalysed by nucleoside-diphosphate kinase: BOQ57_08605.
7) New starting compound: UDP => dUDP. dUDP + Thioredoxin disulfide + H2O <=> Thioredoxin + UDP (R02018, EC 1.17.4.1). Catalysed by ribonucleoside-diphosphate reductase alpha chain: BOQ57_04320, BOQ57_10600; ribonucleoside-diphosphate reductase beta chain: BOQ57_10595.
8) dUDP => dUTP. ATP + dUDP <=> ADP + dUTP (R02331, EC 2.7.4.6). Catalysed by nucleoside-diphosphate kinase: BOQ57_08605.

Reaction sequence 6
1) GMP => Guanosine. GMP + H2O <=> Guanosine + Orthophosphate (R01227, EC 3.1.3.5, 3.1.3.-). Catalysed by 5'-nucleotidase: BOQ57_09655, BOQ57_16165; 5'-nucleotidase: BOQ57_13590; 5'/3'-nucleotidase: BOQ57_04090; 5'-nucleotidase / UDP-sugar diphosphatase: BOQ57_05005; GMP/IMP 5'-nucleotidase: BOQ57_02820.
2) Guanosine <=> Guanine. Guanosine + Orthophosphate <=> Guanine + alpha-D-Ribose 1-phosphate (R02147, EC 2.4.2.1). Catalysed by purine-nucleoside phosphorylase: BOQ57_04750; purine-nucleoside phosphorylase: BOQ57_15435, BOQ57_19220; purine-nucleoside/S-methyl-5'-thioadenosine phosphorylase / adenosine deaminase: BOQ57_21205; purine/pyrimidine-nucleoside phosphorylase: BOQ57_11945.
3) Guanine => Xanthine. Guanine + H2O <=> Xanthine + Ammonia (R01676, EC 3.5.4.3). Catalysed by guanine deaminase: BOQ57_07910, BOQ57_11770.
4) Xanthine => Urate. Reaction R02103 (BOQ57_11760, BOQ57_11755, BOQ57_11750), as in step 7 of reaction sequence 2.

Further reactions
  D-Ribose 5-phosphate => 5-Phospho-alpha-D-ribose 1-diphosphate. ATP + D-Ribose 5-phosphate <=> AMP + 5-Phospho-alpha-D-ribose 1-diphosphate (R01049, EC 2.7.6.1). Catalysed by ribose-phosphate pyrophosphokinase: BOQ57_16160.
  1-(5'-Phosphoribosyl)-5-amino-4-imidazolecarboxamide <=> 5-Amino-4-imidazolecarboxyamide. 1-(5'-Phosphoribosyl)-5-amino-4-imidazolecarboxamide + Diphosphate <=> 5-Amino-4-imidazolecarboxyamide + 5-Phospho-alpha-D-ribose 1-diphosphate (R04378, EC 2.4.2.7). Catalysed by adenine phosphoribosyltransferase: BOQ57_11610.
  AMP => Adenine. AMP + H2O <=> Adenine + D-Ribose 5-phosphate (R00182, EC 3.2.2.4). Catalysed by pyrimidine/purine-5'-nucleotide nucleosidase: BOQ57_05595.
  Adenine => Hypoxanthine. Adenine + H2O <=> Hypoxanthine + Ammonia (R01244, EC 3.5.4.2). Catalysed by adenine deaminase: BOQ57_13585.
  Hypoxanthine => IMP. IMP + Diphosphate <=> Hypoxanthine + 5-Phospho-alpha-D-ribose 1-diphosphate (R01132, EC 2.4.2.8). Catalysed by hypoxanthine phosphoribosyltransferase: BOQ57_18520.
  Adenine <=> Deoxyadenosine. Deoxyadenosine + Orthophosphate <=> Adenine + 2-Deoxy-D-ribose 1-phosphate (R02557, EC 2.4.2.1). Catalysed by purine-nucleoside phosphorylase: BOQ57_04750; purine-nucleoside phosphorylase: BOQ57_15435, BOQ57_19220.
  dAMP <=> dADP. ATP + dAMP <=> ADP + dADP (R01547, EC 2.7.4.3). Catalysed by adenylate kinase: BOQ57_12750.
  dAMP <=> Deoxyadenosine. dAMP + H2O <=> Deoxyadenosine + Orthophosphate (R02088, EC 3.1.3.5, 3.1.3.89). Catalysed by 5'-nucleotidase: BOQ57_09655, BOQ57_16165; 5'-nucleotidase: BOQ57_13590; 5'/3'-nucleotidase: BOQ57_04090; 5'-deoxynucleotidase: BOQ57_12450; 5'-nucleotidase / UDP-sugar diphosphatase: BOQ57_05005.
  Deoxyadenosine => Deoxyinosine. Deoxyadenosine + H2O <=> Deoxyinosine + Ammonia (R02556, EC 3.5.4.4). Catalysed by adenosine deaminase: BOQ57_01255.
  Deoxyinosine <=> Hypoxanthine. Deoxyinosine + Orthophosphate <=> Hypoxanthine + 2-Deoxy-D-ribose 1-phosphate (R02748, EC 2.4.2.1). Catalysed by purine-nucleoside phosphorylase: BOQ57_04750; purine-nucleoside phosphorylase: BOQ57_15435, BOQ57_19220.
  AMP <=> Adenine. AMP + Diphosphate <=> Adenine + 5-Phospho-alpha-D-ribose 1-diphosphate (R00190, EC 2.4.2.7). Catalysed by adenine phosphoribosyltransferase: BOQ57_11610.
  Inosine <=> IMP. ATP + Inosine <=> ADP + IMP (R01131, EC 2.7.1.73). Catalysed by inosine kinase: BOQ57_12735.
  Adenosine <=> Adenine. Adenosine + Orthophosphate <=> Adenine + alpha-D-Ribose 1-phosphate (R01561, EC 2.4.2.1). Catalysed by purine-nucleoside phosphorylase: BOQ57_04750; purine-nucleoside phosphorylase: BOQ57_15435, BOQ57_19220; purine-nucleoside/S-methyl-5'-thioadenosine phosphorylase / adenosine deaminase: BOQ57_21205; purine/pyrimidine-nucleoside phosphorylase: BOQ57_11945.
  Xanthine => Xanthosine 5'-phosphate. Xanthosine 5'-phosphate + Diphosphate <=> Xanthine + 5-Phospho-alpha-D-ribose 1-diphosphate (R02142, EC 2.4.2.22, 2.4.2.8). Catalysed by hypoxanthine phosphoribosyltransferase: BOQ57_18520; xanthine phosphoribosyltransferase: BOQ57_17520.
  Xanthosine 5'-phosphate => Xanthosine. Xanthosine 5'-phosphate + H2O <=> Xanthosine + Orthophosphate (R02719, EC 3.1.3.5). Catalysed by 5'-nucleotidase: BOQ57_09655, BOQ57_16165; 5'-nucleotidase: BOQ57_13590; 5'/3'-nucleotidase: BOQ57_04090; 5'-nucleotidase / UDP-sugar diphosphatase: BOQ57_05005.
  Xanthosine <=> Xanthine. Xanthosine + Orthophosphate <=> Xanthine + alpha-D-Ribose 1-phosphate (R02297, EC 2.4.2.1). Catalysed by purine-nucleoside phosphorylase: BOQ57_04750; purine-nucleoside phosphorylase: BOQ57_15435, BOQ57_19220; purine/pyrimidine-nucleoside phosphorylase: BOQ57_11945.
  Carbamoyl phosphate => HCO3- + Ammonia. ATP + Ammonia + HCO3- <=> ADP + Carbamoyl phosphate + H2O (R00150, EC 2.7.2.2). Catalysed by carbamate kinase: BOQ57_11820, BOQ57_21310.
  P1,P4-Bis(5'-adenosyl)tetraphosphate => ADP. P1,P4-Bis(5'-adenosyl)tetraphosphate + H2O <=> 2 ADP (R00125, EC 3.6.1.41). Catalysed by bis(5'-nucleosyl)-tetraphosphatase (symmetrical): BOQ57_04655.
  ATP => AMP. ATP + H2O <=> AMP + Diphosphate (R00087, EC 3.6.1.9). Catalysed by nucleoside triphosphate diphosphatase: BOQ57_04055.
  ATP => 3',5'-Cyclic AMP. ATP <=> 3',5'-Cyclic AMP + Diphosphate (R00089, EC 4.6.1.1). Catalysed by adenylate cyclase, class 1: BOQ57_02270; adenylate cyclase, class 2: BOQ57_10210.
  3',5'-Cyclic AMP => AMP. 3',5'-Cyclic AMP + H2O <=> AMP (R00191, EC 3.1.4.53). Catalysed by 3',5'-cyclic-AMP phosphodiesterase: BOQ57_19655.
  ATP => dATP. ATP + Formate <=> dATP + CO2 + H2O (R11634, EC 1.1.98.6). Catalysed by ribonucleoside-triphosphate reductase (formate): BOQ57_05980.
  GMP => IMP. IMP + Ammonia + NADP+ <=> GMP + NADPH + H+ (R01134, EC 1.7.1.7). Catalysed by GMP reductase: BOQ57_16530.
  GMP <=> Guanosine. ATP + Guanosine <=> ADP + GMP (R01228, EC 2.7.1.73). Catalysed by inosine kinase: BOQ57_12735.
  Guanine => GMP. GMP + Diphosphate <=> Guanine + 5-Phospho-alpha-D-ribose 1-diphosphate (R01229, EC 2.4.2.22, 2.4.2.8). Catalysed by hypoxanthine phosphoribosyltransferase: BOQ57_18520; xanthine phosphoribosyltransferase: BOQ57_17520.
  dGTP => dGMP. dGTP + H2O <=> dGMP + Diphosphate (R01855, EC 3.6.1.-). Catalysed by XTP/dITP diphosphohydrolase: BOQ57_04190.
  dGMP <=> Deoxyguanosine. dGMP + H2O <=> Deoxyguanosine + Orthophosphate (R01968, EC 3.1.3.5, 3.1.3.89). Catalysed by 5'-nucleotidase: BOQ57_09655, BOQ57_16165; 5'-nucleotidase: BOQ57_13590; 5'/3'-nucleotidase: BOQ57_04090; 5'-deoxynucleotidase: BOQ57_12450; 5'-nucleotidase / UDP-sugar diphosphatase: BOQ57_05005.
  dGMP <=> dGDP. ATP + dGMP <=> ADP + dGDP (R02090, EC 2.7.4.8). Catalysed by guanylate kinase: BOQ57_22075.
  N6-Succino-2-amino-2'-deoxyadenylate => dZMP. N6-Succino-2-amino-2'-deoxyadenylate <=> dZMP + Fumarate (R12851, EC 4.3.2.2). Catalysed by adenylosuccinate lyase: BOQ57_06890.
  dZMP => dZDP. dZMP + ATP <=> dZDP + ADP (R12852, EC 2.7.4.8). Catalysed by guanylate kinase: BOQ57_22075.
  dZDP => dZTP. dZDP + ATP <=> dZTP + ADP (R12853, EC 2.7.4.6). Catalysed by nucleoside-diphosphate kinase: BOQ57_08605.
  Deoxyguanosine <=> Guanine. Deoxyguanosine + Orthophosphate <=> Guanine + 2-Deoxy-D-ribose 1-phosphate (R01969, EC 2.4.2.1). Catalysed by purine-nucleoside phosphorylase: BOQ57_04750; purine-nucleoside phosphorylase: BOQ57_15435, BOQ57_19220.
  dGTP => Deoxyguanosine. dGTP + H2O <=> Deoxyguanosine + Triphosphate (R01856, EC 3.1.5.1). Catalysed by dGTPase: BOQ57_04485.
  GTP => GMP. GTP + H2O <=> GMP + Diphosphate (R00426, EC 3.6.1.9). Catalysed by nucleoside triphosphate diphosphatase: BOQ57_04055.
  GTP => Guanosine 3'-diphosphate 5'-triphosphate. ATP + GTP <=> AMP + Guanosine 3'-diphosphate 5'-triphosphate (R00429, EC 2.7.6.5). Catalysed by GTP pyrophosphokinase: relA (BOQ57_04050); GTP diphosphokinase / guanosine-3',5'-bis(diphosphate) 3'-diphosphatase: BOQ57_22085.
  Guanosine 3'-diphosphate 5'-triphosphate <=> Guanosine 3',5'-bis(diphosphate). Guanosine 3'-diphosphate 5'-triphosphate + H2O <=> Guanosine 3',5'-bis(diphosphate) + Orthophosphate (R03409, EC 3.6.1.11, 3.6.1.40). Catalysed by exopolyphosphatase / guanosine-5'-triphosphate,3'-diphosphate pyrophosphatase: BOQ57_00320, BOQ57_14520.
  Guanosine 3',5'-bis(diphosphate) <=> GDP. Guanosine 3',5'-bis(diphosphate) + H2O <=> GDP + Diphosphate (R00336, EC 3.1.7.2). Catalysed by GTP diphosphokinase / guanosine-3',5'-bis(diphosphate) 3'-diphosphatase: BOQ57_22085.
  GTP => 3',5'-Cyclic GMP. GTP <=> 3',5'-Cyclic GMP + Diphosphate (R00434, EC 4.6.1.1). Catalysed by adenylate cyclase, class 1: BOQ57_02270; adenylate cyclase, class 2: BOQ57_10210.
  GTP => dGTP. GTP + Formate <=> dGTP + CO2 + H2O (R11633, EC 1.1.98.6). Catalysed by ribonucleoside-triphosphate reductase (formate): BOQ57_05980.
  IDP <=> ITP. ATP + IDP <=> ADP + ITP (R00722, EC 2.7.4.6). Catalysed by nucleoside-diphosphate kinase: BOQ57_08605.
  ITP => IMP. ITP + H2O <=> IMP + Diphosphate (R00720, EC 3.6.1.66). Catalysed by XTP/dITP diphosphohydrolase: BOQ57_04190; nucleoside triphosphate diphosphatase: BOQ57_04055.
  ADP-ribose => D-Ribose 5-phosphate. ADP-ribose + H2O <=> AMP + D-Ribose 5-phosphate (R01054, EC 3.6.1.13, 3.6.1.-). Catalysed by ADP-ribose diphosphatase: nudF (BOQ57_19665); ADP compounds hydrolase: BOQ57_02825.
  alpha-D-Ribose 1-phosphate <=> D-Ribose 5-phosphate (R01057, EC 5.4.2.2, 5.4.2.7). Catalysed by phosphoglucomutase: BOQ57_07440; phosphopentomutase: BOQ57_19225.
  XTP => Xanthosine 5'-phosphate. XTP + H2O <=> Xanthosine 5'-phosphate + Diphosphate (R02720, EC 3.6.1.66). Catalysed by XTP/dITP diphosphohydrolase: BOQ57_04190.
  dIDP <=> dITP. ATP + dIDP <=> ADP + dITP (R03530, EC 2.7.4.6). Catalysed by nucleoside-diphosphate kinase: BOQ57_08605.
  dITP => 2'-Deoxyinosine 5'-phosphate. dITP + H2O <=> 2'-Deoxyinosine 5'-phosphate + Diphosphate (R03531, EC 3.6.1.66). Catalysed by XTP/dITP diphosphohydrolase: BOQ57_04190.
  2',3'-Cyclic AMP => 3'-AMP. 2',3'-Cyclic AMP + H2O <=> 3'-AMP (R03537, EC 3.1.4.16). Catalysed by 2',3'-cyclic-nucleotide 2'-phosphodiesterase / 3'-nucleotidase: cpdB (BOQ57_02705).
  3'-AMP => Adenosine. 3'-AMP + H2O <=> Adenosine + Orthophosphate (R01562, EC 3.1.3.6). Catalysed by 2',3'-cyclic-nucleotide 2'-phosphodiesterase / 3'-nucleotidase: cpdB; 5'/3'-nucleotidase: BOQ57_04090.
  2',3'-Cyclic GMP => Guanosine 3'-phosphate. 2',3'-Cyclic GMP + H2O <=> Guanosine 3'-phosphate (R05135, EC 3.1.4.16). Catalysed by 2',3'-cyclic-nucleotide 2'-phosphodiesterase / 3'-nucleotidase: cpdB.
  Guanosine 3'-phosphate => Guanosine. Guanosine 3'-phosphate + H2O <=> Guanosine + Orthophosphate (R02148, EC 3.1.3.6). Catalysed by 2',3'-cyclic-nucleotide 2'-phosphodiesterase / 3'-nucleotidase: cpdB; 5'/3'-nucleotidase: BOQ57_04090.
  Sulfate => Adenylyl sulfate. ATP + Sulfate <=> Diphosphate + Adenylyl sulfate (R00529, EC 2.7.7.4). Catalysed by sulfate adenylyltransferase subunit 1: BOQ57_18625; sulfate adenylyltransferase subunit 2: BOQ57_18630.
  Adenylyl sulfate => 3'-Phosphoadenylyl sulfate. ATP + Adenylyl sulfate <=> ADP + 3'-Phosphoadenylyl sulfate (R00509, EC 2.7.1.25). Catalysed by adenylylsulfate kinase: BOQ57_18615.

The pathway described above: Purine metabolism - Aeromonas hydrophila MX16A
KEGG pathway aaj00230
Class: Metabolism > Nucleotide metabolism

Modules complete in this genome
  De novo purine biosynthesis, PRPP + glutamine => IMP (M00048)
  Adenine ribonucleotide biosynthesis, IMP => ADP,ATP (M00049)
  Guanine ribonucleotide biosynthesis, IMP => GDP,GTP (M00050)
  Deoxyribonucleotide biosynthesis, ADP/GDP/CDP/UDP => dATP/dGTP/dCTP/dUTP (M00053)
  PRPP biosynthesis, ribose-5P => PRPP (M00005)
  Guanine ribonucleotide degradation, GMP => Urate (M00959)
  Adenine ribonucleotide degradation, AMP => Urate (M00958)
